EMBL GEMs Desulfosporosinus orientis DSM 765: Pyrimidine metabolism
Organism: Desulfosporosinus orientis DSM 765
3 reactions and 3 genes.
The model file names no subsystems; reactions are grouped by the subsystem or pathway that their identifiers have in BiGG, VMH, KEGG or MetaCyc, so a group may be only a fragment of its pathway.

reaction | equation | compartment | EC | gene rule | PMID
DCMP deaminase | DCMP + H+ + H2O <-> DUMP + Ammonium | cytosol | 3.5.4.12 | WP_042331732.1 | -
Pyrimidine-nucleoside phosphorylase (cytosine) | Cytosine + Alpha-D-Ribose 1-phosphate -> Cytidine + Phosphate | cytosol | 2.4.2.2 | WP_014183563.1 | -
Uridine kinase (ITP:Uridine) | ITP + Uridine -> H+ + IDP + UMP | cytosol | 2.7.1.48 | WP_014185716.1 | -

Genes: WP_042331732.1, WP_014183563.1, WP_014185716.1